Heparin biosynthesis in Didymodactylos carnosus

Class: Glycan metabolism. Proteins placed by automatic annotation (unreviewed entries).

Other members. Genes: GPM918_LOCUS6584 (A0A813WR42), GPM918_LOCUS23451 (A0A814W2S1)
